Pathway: Folate biosynthesis - Paracoccus fistulariae
KEGG pathway pfis00790
Organism: Paracoccus fistulariae (Prokaryotes > Bacteria > Alphaproteobacteria > Paracoccus)
Derived from the reference map by orthology, which does not show that the pathway is active here.
Only part of this genome's gene assignments is listed here.
Class: Metabolism > Metabolism of cofactors and vitamins

PreQ1 biosynthesis, GTP => 7-Aminomethyl-7-deazaguanine (module M00988, complete in this genome):
Step 1: GTP => Formamidopyrimidine nucleoside triphosphate. GTP + H2O <=> Formamidopyrimidine nucleoside triphosphate (R00428, EC 3.5.4.16). Catalysed by GTP cyclohydrolase IB: JHX87_15010.
Step 2: Formamidopyrimidine nucleoside triphosphate => 2,5-Diaminopyrimidine nucleoside triphosphate. Formamidopyrimidine nucleoside triphosphate + H2O <=> 2,5-Diaminopyrimidine nucleoside triphosphate + Formate (R05046, EC 3.5.4.16). Catalysed by GTP cyclohydrolase IB: JHX87_15010.
Step 3: 2,5-Diaminopyrimidine nucleoside triphosphate <=> 2,5-Diamino-6-(5'-triphosphoryl-3',4'-trihydroxy-2'-oxopentyl)-amino-4-oxopyrimidine (R05048, EC 3.5.4.16). Catalysed by GTP cyclohydrolase IB: JHX87_15010.
Step 4: 2,5-Diamino-6-(5'-triphosphoryl-3',4'-trihydroxy-2'-oxopentyl)-amino-4-oxopyrimidine => 7,8-Dihydroneopterin 3'-triphosphate. 7,8-Dihydroneopterin 3'-triphosphate + H2O <=> 2,5-Diamino-6-(5'-triphosphoryl-3',4'-trihydroxy-2'-oxopentyl)-amino-4-oxopyrimidine (R04639, EC 3.5.4.16). Catalysed by GTP cyclohydrolase IB: JHX87_15010.
Step 5: 7,8-Dihydroneopterin 3'-triphosphate => 6-Carboxy-5,6,7,8-tetrahydropterin. 7,8-Dihydroneopterin 3'-triphosphate + H2O <=> 6-Carboxy-5,6,7,8-tetrahydropterin + Acetaldehyde + Triphosphate (R09959, EC 4.1.2.50). Catalysed by 6-pyruvoyltetrahydropterin/6-carboxytetrahydropterin synthase: JHX87_04355.
Step 6: 6-Carboxy-5,6,7,8-tetrahydropterin => 7-Carboxy-7-carbaguanine. 6-Carboxy-5,6,7,8-tetrahydropterin <=> 7-Carboxy-7-carbaguanine + Ammonia (R10002, EC 4.3.99.3). Catalysed by 7-carboxy-7-deazaguanine synthase: queE (JHX87_04350).
Step 7: 7-Carboxy-7-carbaguanine => 7-Cyano-7-carbaguanine. 2 ATP + Ammonia + 7-Carboxy-7-carbaguanine <=> 2 AMP + 2 Diphosphate + 7-Cyano-7-carbaguanine (R09978, EC 6.3.4.20). Catalysed by 7-cyano-7-deazaguanine synthase: queC (JHX87_04360).
Step 8: 7-Cyano-7-carbaguanine => 7-Aminomethyl-7-carbaguanine. 7-Aminomethyl-7-carbaguanine + 2 NADP+ <=> 7-Cyano-7-carbaguanine + 2 NADPH + 2 H+ (R07605, EC 1.7.1.13). Catalysed by 7-cyano-7-deazaguanine reductase: queF (JHX87_04345).

Tetrahydrofolate biosynthesis, GTP => THF (module M00126, partly present):
Step 1: GTP => Formamidopyrimidine nucleoside triphosphate. Reaction R00428 (JHX87_15010), as in step 1 of module M00988.
Step 2: Formamidopyrimidine nucleoside triphosphate => 2,5-Diaminopyrimidine nucleoside triphosphate. Reaction R05046 (JHX87_15010), as in step 2 of module M00988.
Step 3: 2,5-Diaminopyrimidine nucleoside triphosphate => 2,5-Diamino-6-(5'-triphosphoryl-3',4'-trihydroxy-2'-oxopentyl)-amino-4-oxopyrimidine. Reaction R05048 (JHX87_15010), as in step 3 of module M00988.
Step 4: 2,5-Diamino-6-(5'-triphosphoryl-3',4'-trihydroxy-2'-oxopentyl)-amino-4-oxopyrimidine => 7,8-Dihydroneopterin 3'-triphosphate. Reaction R04639 (JHX87_15010), as in step 4 of module M00988.
Step 5: 7,8-Dihydroneopterin 3'-triphosphate => Dihydroneopterin phosphate. Reaction R04638.
Step 6: Dihydroneopterin phosphate => 7,8-Dihydroneopterin. Reaction R04621.
- Alternative to steps 5-6: 7,8-Dihydroneopterin 3'-triphosphate => 7,8-Dihydroneopterin. 7,8-Dihydroneopterin 3'-triphosphate + 3 H2O <=> 7,8-Dihydroneopterin + 3 Orthophosphate (R04620, EC 3.1.3.1). Catalysed by alkaline phosphatase: JHX87_05835.
Step 7: 7,8-Dihydroneopterin => 6-(Hydroxymethyl)-7,8-dihydropterin. 7,8-Dihydroneopterin <=> Glycolaldehyde + 6-(Hydroxymethyl)-7,8-dihydropterin (R03504, EC 4.1.2.25). Catalysed by 7,8-dihydroneopterin aldolase/epimerase/oxygenase: JHX87_05330.
Step 8: 6-(Hydroxymethyl)-7,8-dihydropterin => 6-Hydroxymethyl-7,8-dihydropterin diphosphate. ATP + 6-(Hydroxymethyl)-7,8-dihydropterin <=> AMP + 6-Hydroxymethyl-7,8-dihydropterin diphosphate (R03503, EC 2.7.6.3). Catalysed by 2-amino-4-hydroxy-6-hydroxymethyldihydropteridine diphosphokinase: folK (JHX87_14805).
Step 9: From the product of step 7: 6-(Hydroxymethyl)-7,8-dihydropterin => Dihydropteroate. 6-(Hydroxymethyl)-7,8-dihydropterin + 4-Aminobenzoate <=> Dihydropteroate + H2O (R03066, EC 2.5.1.15). Catalysed by dihydropteroate synthase: folP (JHX87_05335).
Step 10: From the product of step 8: 6-Hydroxymethyl-7,8-dihydropterin diphosphate => Dihydropteroate. 6-Hydroxymethyl-7,8-dihydropterin diphosphate + 4-Aminobenzoate <=> Diphosphate + Dihydropteroate (R03067, EC 2.5.1.15). Catalysed by dihydropteroate synthase: folP.
Step 11: Dihydropteroate => Dihydrofolate. Reaction R02237.
Step 12: Dihydrofolate <=> Tetrahydrofolate. Reaction R00936 or R00939.

Further reactions:
- GTP => 2,5-Diamino-6-(5-phospho-D-ribosylamino)pyrimidin-4(3H)-one. GTP + 4 H2O <=> Formate + 2,5-Diamino-6-(5-phospho-D-ribosylamino)pyrimidin-4(3H)-one + 2 Orthophosphate (R00425, EC 3.5.4.25). Catalysed by GTP cyclohydrolase II: ribA (JHX87_11495).
- 7,8-Dihydroneopterin 3'-triphosphate => 6-Pyruvoyltetrahydropterin. 7,8-Dihydroneopterin 3'-triphosphate <=> 6-Pyruvoyltetrahydropterin + Triphosphate (R04286, EC 4.2.3.12). Catalysed by 6-pyruvoyltetrahydropterin/6-carboxytetrahydropterin synthase: JHX87_04355.
- GTP => (8S)-3',8-Cyclo-7,8-dihydroguanosine 5'-triphosphate. GTP + S-Adenosyl-L-methionine + Reduced acceptor <=> (8S)-3',8-Cyclo-7,8-dihydroguanosine 5'-triphosphate + 5'-Deoxyadenosine + L-Methionine + Acceptor (R09394, EC 4.1.99.22). Catalysed by GTP 3',8-cyclase: moaA (JHX87_17200).
- (8S)-3',8-Cyclo-7,8-dihydroguanosine 5'-triphosphate => Precursor Z. (8S)-3',8-Cyclo-7,8-dihydroguanosine 5'-triphosphate + H2O <=> Precursor Z + Diphosphate (R11372, EC 4.6.1.17). Catalysed by cyclic pyranopterin monophosphate synthase: moaC (JHX87_00875).
- Molybdopterin => Adenylated molybdopterin. ATP + Molybdopterin <=> Diphosphate + Adenylated molybdopterin (R09726, EC 2.7.7.75). Catalysed by molybdopterin adenylyltransferase: mog (JHX87_09620).
- 7,8-Dihydroneopterin => 7,8-Dihydroxanthopterin. 7,8-Dihydroneopterin + Oxygen <=> 7,8-Dihydroxanthopterin + Formate + Glycolaldehyde (R11037, EC 1.13.11.81). Catalysed by 7,8-dihydroneopterin aldolase/epimerase/oxygenase: JHX87_05330.
- 7,8-Dihydroneopterin <=> 7,8-Dihydromonapterin (R11073, EC 5.1.99.8). Catalysed by 7,8-dihydroneopterin aldolase/epimerase/oxygenase: JHX87_05330.
- Tetrahydrobiopterin => 4a-Hydroxytetrahydrobiopterin. L-Phenylalanine + Tetrahydrobiopterin + Oxygen <=> L-Tyrosine + 4a-Hydroxytetrahydrobiopterin (R07211, EC 1.14.16.1). Catalysed by phenylalanine-4-hydroxylase: phhA (JHX87_14470).
- 4a-Hydroxytetrahydrobiopterin => Dihydrobiopterin. 4a-Hydroxytetrahydrobiopterin <=> Dihydrobiopterin + H2O (R04734, EC 4.2.1.96). Catalysed by 4a-hydroxytetrahydrobiopterin dehydratase: JHX87_14475.
- Molybdoenzyme molybdenum cofactor => Guanylyl molybdenum cofactor. Molybdoenzyme molybdenum cofactor + GTP <=> Guanylyl molybdenum cofactor + Diphosphate (R11581, EC 2.7.7.77). Catalysed by molybdenum cofactor guanylyltransferase: mobA (JHX87_13660).
- Molybdoenzyme molybdenum cofactor => Cytidylyl molybdenum cofactor. Molybdoenzyme molybdenum cofactor + CTP <=> Cytidylyl molybdenum cofactor + Diphosphate (R11582, EC 2.7.7.76). Catalysed by molybdenum cofactor cytidylyltransferase: JHX87_16595.

Modules complete in this genome:
- PreQ1 biosynthesis, GTP => 7-Aminomethyl-7-deazaguanine (M00988)
